One subsystem of EMBL GEMs Rhizobium oryziradicis N19, a genome-scale metabolic model of Rhizobium oryziradicis N19: 9 reactions and 8 genes.
The model file names no subsystems; reactions are grouped by the subsystem or pathway that their identifiers have in BiGG, VMH, KEGG or MetaCyc, so a group may be only a fragment of its pathway.

1. Arginase, EC 3.5.3.1
   L-Arginine + H2O -> Urea + L Ornithine  (cytosol)
   Genes: WP_075637888.1

2. Ornithine carbamoyltransferase, EC 2.1.3.3
   Carbamoyl phosphate + L Ornithine <-> L-Citrulline + H+ + Phosphate  (cytosol)
   Genes: WP_075639034.1

3. D alanyl aminopeptidase, EC 3.4.13.22
   D-Alanyl-D-alanine + H2O -> 2 D-Alanine  (extracellular space)
   Genes: WP_075637504.1

4. Dihydroxy acid dehydratase  2 3 dihydroxy 3 methylpentanoate
   (R)-2,3-Dihydroxy-3-methylpentanoate -> H2O + R 2 Oxo 3 methylpentanoate  (cytosol)
   Genes: WP_075637997.1

5. Isoleucine dehydrogenase, EC 1.4.1.20, 1.4.1.9
   H2O + L-Isoleucine + NAD+ <-> H+ + NADH + Ammonium + R 2 Oxo 3 methylpentanoate  (cytosol)

6. Gamma glutamyltransferase, EC 3.4.19, 3.4.19.13
   Reduced glutathione + H2O <-> Cys-Gly + L-Glutamate  (extracellular space)
   Genes: WP_075639470.1

7. Imidazoleglycerol phosphate dehydratase, EC 4.2.1.19
   D-erythro-1-(Imidazol-4-yl)glycerol 3-phosphate + H+ -> H2O + 3-(Imidazol-4-yl)-2-oxopropyl phosphate  (cytosol)
   Genes: WP_075641269.1

8. Histidinol phosphate transaminase, EC 2.6.1.9
   L-Glutamate + 3-(Imidazol-4-yl)-2-oxopropyl phosphate -> 2-Oxoglutarate + H+ + L-Histidinol phosphate  (cytosol)
   Genes: WP_075641270.1 or WP_075641550.1

9. 5 deoxyribos 5 ylhomocysteinase, EC 4.4.1.21
   H2O + S-Ribosyl-L-homocysteine -> L-Homocysteine + D-Ribose  (cytosol)

Genes: WP_075637888.1, WP_075637504.1, WP_075637997.1, WP_075639470.1, WP_075641270.1, WP_075641550.1, WP_075641269.1, WP_075639034.1

Subsystem: Amino acids and related molecules